A KEGG organism pathway
Organism: Microbacterium rhizosphaerae (Prokaryotes > Bacteria > Actinomycetota > Microbacterium)
The steps and any description are KEGG's general ones. This genome's genes are matched to them by orthology.

## Reactions
- D-Arginine => D-Ornithine. D-Arginine + H2O <=> D-Ornithine + Urea (R02458, EC 3.5.3.10). Catalysed by guanidinobutyrase / D-arginase: speB (SM116_03380).
- L-Alanine <=> D-Alanine (R00401, EC 5.1.1.1). Catalysed by alanine racemase: alr (SM116_04625), SM116_09255, SM116_09260.
- D-Alanine => D-Alanyl-D-alanine. ATP + 2 D-Alanine <=> ADP + Orthophosphate + D-Alanyl-D-alanine (R01150, EC 6.3.2.4). Catalysed by D-alanine-D-alanine ligase: SM116_10695.
- D-Glutamine => D-Glutamate. D-Glutamine + H2O <=> D-Glutamate + Ammonia (R01579, EC 3.5.1.2). Catalysed by phosphoribosylformylglycinamidine synthase subunit PurQ / glutaminase: purQ (SM116_00935).
- D-Glutamate => UDP-N-acetylmuramoyl-L-alanyl-D-glutamate. ATP + UDP-N-acetylmuramoyl-L-alanine + D-Glutamate <=> ADP + Orthophosphate + UDP-N-acetylmuramoyl-L-alanyl-D-glutamate (R02783, EC 6.3.2.9). Catalysed by UDP-N-acetylmuramoylalanine--D-glutamate ligase: murD (SM116_07835).
- L-Glutamate <=> D-Glutamate (R00260, EC 5.1.1.3). Catalysed by glutamate racemase: murI (SM116_11530).
- LL-2,6-Diaminoheptanedioate <=> meso-2,6-Diaminoheptanedioate (R02735, EC 5.1.1.7). Catalysed by diaminopimelate epimerase: dapF (SM116_07035).
- meso-2,6-Diaminoheptanedioate => L-Lysine. meso-2,6-Diaminoheptanedioate <=> L-Lysine + CO2 (R00451, EC 4.1.1.20). Catalysed by diaminopimelate decarboxylase: lysA (SM116_00670), lysA (SM116_06700).

This pathway is D-Amino acid metabolism - Microbacterium rhizosphaerae.
KEGG pathway mrg00470
Class: Metabolism > Metabolism of other amino acids
